Siroheme biosynthesis in Haloferax denitrificans ATCC 35960

Class: Porphyrin-containing compound metabolism. Proteins placed by automatic annotation (unreviewed entries).

Sub-pathway: sirohydrochlorin from precorrin-2
Step 1 of 1: precorrin-2 dehydrogenase (EC 1.3.1.76). Genes: C438_12173 (M0J8N2)
  precorrin-2 + NAD(+) = sirohydrochlorin + NADH + 2 H(+) [RHEA:15613]
